One subsystem of EMBL GEMs Promicromonospora sukumoe 327MFSha3 1, a genome-scale metabolic model of Promicromonospora sukumoe 327MFSha3 1: 27 reactions and 30 genes.
The model file names no subsystems; reactions are grouped by the subsystem or pathway that their identifiers have in BiGG, VMH, KEGG or MetaCyc, so a group may be only a fragment of its pathway.

1. Acetylornithine deacetylase, EC 3.5.1.16
   N2-Acetyl-L-ornithine + H2O -> Acetate + Ornithine  (cytosol)
   Genes: WP_020017167.1

2. Ornithine carbamoyltransferase, EC 2.1.3.3
   Carbamoyl phosphate + Ornithine <-> L-Citrulline + H+ + Phosphate  (cytosol)
   Genes: WP_020016606.1

3. Argininosuccinate synthase, EC 6.3.4.5
   L-Aspartate + ATP + L-Citrulline -> AMP + N(omega)-(L-Arginino)succinate + H+ + Diphosphate  (cytosol)
   Genes: WP_020016604.1

4. Argininosuccinate lyase, EC 4.3.2.1
   N(omega)-(L-Arginino)succinate <-> L-Arginine + Fumarate  (cytosol)
   Genes: WP_020016603.1

5. Arginine decarboxylase, EC 4.1.1.19
   L-Arginine + H+ -> Agmatine + CO2  (cytosol)
   Genes: WP_020015366.1

6. Agmatinase, EC 3.5.3.11
   Agmatine + H2O -> Putrescine + Urea  (cytosol)
   Genes: WP_020017844.1

7. Putrescine Transaminase, EC 2.6.1.82
   2-Oxoglutarate + Putrescine -> 4-Aminobutanal + L-Glutamate  (cytosol)

8. Aminobutyraldehyde dehydrogenase, EC 1.2.1.3
   4-Aminobutanal + H2O + NAD+ -> 4-Aminobutanoate + 2 H+ + NADH  (cytosol)
   Genes: WP_020013747.1 or WP_020014413.1

9. 4-aminobutyrate transaminase, EC 2.6.1.19
   4-Aminobutanoate + 2-Oxoglutarate -> L-Glutamate + Succinic semialdehyde  (cytosol)
   Genes: WP_020014223.1 or WP_026365991.1

10. N-acetylglutamate synthase, EC 2.3.1.1
   Acetyl-CoA + L-Glutamate -> N-Acetyl-L-glutamate + CoA + H+  (cytosol)
   Genes: WP_020015967.1 or WP_020016609.1

11. Acetylglutamate kinase, EC 2.7.2.8
   N-Acetyl-L-glutamate + ATP -> N-Acetyl-L-glutamyl 5-phosphate + ADP  (cytosol)
   Genes: WP_020016608.1

12. N-acetyl-g-glutamyl-phosphate reductase, EC 1.2.1.38
   N-Acetyl-L-glutamate 5-semialdehyde + NADP+ + Phosphate <-> N-Acetyl-L-glutamyl 5-phosphate + H+ + NADPH  (cytosol)
   Genes: WP_020016610.1

13. Acetylornithine transaminase, EC 2.6.1.11
   N2-Acetyl-L-ornithine + 2-Oxoglutarate <-> N-Acetyl-L-glutamate 5-semialdehyde + L-Glutamate  (cytosol)
   Genes: WP_020016607.1

14. N-acetylornithine deacetylase
   N-Acetyl-L-glutamate 5-semialdehyde + H2O -> Acetate + L-Glutamate 5-semialdehyde  (cytosol)
   Genes: WP_020017167.1

15. L-glutamate 5-semialdehyde dehydratase (spontaneous)
   L-Glutamate 5-semialdehyde -> 1-Pyrroline-5-carboxylate + H+ + H2O  (cytosol)
   Genes: none (spontaneous)

16. 1-pyrroline-5-carboxylate dehydrogenase, EC 1.5.1.12
   1-Pyrroline-5-carboxylate + 2 H2O + NAD+ -> L-Glutamate + H+ + NADH  (cytosol)
   Genes: WP_020016991.1 or WP_020018265.1

17. Glutamate 5-kinase, EC 2.7.2.11
   ATP + L-Glutamate -> ADP + L-Glutamate 5-phosphate  (cytosol)
   Genes: WP_020013786.1

18. Glutamate-5-semialdehyde dehydrogenase, EC 1.2.1.41
   L-Glutamate 5-phosphate + H+ + NADPH -> L-Glutamate 5-semialdehyde + NADP+ + Phosphate  (cytosol)
   Genes: WP_020013787.1

19. Glutamate 5 semialdehyde dehydrogenase, EC 1.2.1.41
   L-Glutamate 5-phosphate + H+ + NADH -> L-Glutamate 5-semialdehyde + NAD+ + Phosphate  (cytosol)
   Genes: WP_020013787.1

20. Pyrroline-5-carboxylate reductase, EC 1.5.1.2
   1-Pyrroline-5-carboxylate + 2 H+ + NADPH -> NADP+ + L-Proline  (cytosol)
   Genes: WP_051109530.1

21. Proline dehydrogenase, EC 1.5.99.8
   FAD + L-Proline -> 1-Pyrroline-5-carboxylate + FADH2 + H+  (cytosol)
   Genes: WP_020014928.1 or WP_020016991.1 or WP_020018265.1

22. Pyrroline-5-carboxylate reductase(nadh), EC 1.5.99.8
   1-Pyrroline-5-carboxylate + 2 H+ + NADH -> NAD+ + L-Proline  (cytosol)
   Genes: WP_051109530.1

23. Succinate-semialdehyde dehydrogenase (NAD), EC 1.2.1.24
   H2O + NAD+ + Succinic semialdehyde -> 2 H+ + NADH + Succinate  (cytosol)
   Genes: WP_020016799.1 or WP_020017045.1

24. Succinate-semialdehyde dehydrogenase (NADP), EC 1.2.1.79
   H2O + NADP+ + Succinic semialdehyde -> 2 H+ + NADPH + Succinate  (cytosol)
   Genes: WP_020016186.1 or WP_020016799.1

25. Ornithine cyclodeaminase, EC 4.3.1.12
   Ornithine -> Ammonium + L-Proline  (cytosol)
   Genes: WP_020014948.1 or WP_020016427.1 or WP_084468097.1

26. Aminopeptidase (pro-gly)
   H2O + L-Prolinylglycine -> Glycine + L-Proline  (cytosol)
   Genes: WP_020014279.1

27. Carbamoyl-phosphate synthase (glutamine-hydrolysing), EC 6.3.5.5
   2 ATP + L-Glutamine + H2O + Bicarbonate -> 2 ADP + Carbamoyl phosphate + L-Glutamate + 2 H+ + Phosphate  (cytosol)
   Genes: WP_020015405.1 or WP_033326761.1

Subsystem: Arginine and proline metabolism